Organism: Aerococcus viridans. Proteins placed by automatic annotation (unreviewed entries).

Other members. Genes: CJ191_02900 (A0A2N6UEY2)

Pathway: sucrose metabolism (glycan biosynthesis) in Aerococcus viridans.
